L-tryptophan biosynthesis in Erwinia piriflorinigrans CFBP 5888

Class: Amino-acid biosynthesis. Proteins placed by automatic annotation (unreviewed entries).

Sub-pathway: L-tryptophan from chorismate
Step 1 of 5: anthranilate synthase (EC 4.1.3.27). Genes: trpE (EPIR_2018, V5Z8V4)
  chorismate + L-glutamine = anthranilate + pyruvate + L-glutamate + H(+) [RHEA:21732]
Step 2 of 5: anthranilate phosphoribosyltransferase (EC 2.4.2.18). Genes: trpD (EPIR_2020, V5Z8W5)
  N-(5-phospho-beta-D-ribosyl)anthranilate + diphosphate = 5-phospho-alpha-D-ribose 1-diphosphate + anthranilate [RHEA:11768]
Step 4 of 5: indole-3-glycerol-phosphate synthase (EC 4.1.1.48); phosphoribosylanthranilate isomerase (EC 5.3.1.24). Genes: trpC (EPIR_2021, V5Z8N0)
  1-(2-carboxyphenylamino)-1-deoxy-D-ribulose 5-phosphate + H(+) = (1S,2R)-1-C-(indol-3-yl)glycerol 3-phosphate + CO2 + H2O [RHEA:23476]
  N-(5-phospho-beta-D-ribosyl)anthranilate = 1-(2-carboxyphenylamino)-1-deoxy-D-ribulose 5-phosphate [RHEA:21540]
Step 5 of 5: tryptophan synthase (EC 4.2.1.20). Genes: trpB (EPIR_2022, V5Z7Q9), trpA (EPIR_2023, V5Z8W1)
  (1S,2R)-1-C-(indol-3-yl)glycerol 3-phosphate + L-serine = D-glyceraldehyde 3-phosphate + L-tryptophan + H2O [RHEA:10532]
